MapMan bin: Photosynthesis > photorespiration > hydroxypyruvate reductase activities
Species: Physcomitrium patens
Database: MapMan bin assignment (MapMan store resource 542)
Identifier: 1.3.6
Parent bin: Photosynthesis > photorespiration
Child terms with annotated genes: Photosynthesis > photorespiration > hydroxypyruvate reductase activities > peroxisomal hydroxypyruvate reductase (HPR1) (2); Photosynthesis > photorespiration > hydroxypyruvate reductase activities > non-peroxisomal hydroxypyruvate reductase (HPR) (3)

Photosynthesis > photorespiration > hydroxypyruvate reductase activities > peroxisomal hydroxypyruvate reductase (HPR1) (2):
pp3c18_12500v3.1 pp3c19_20080v3.1

Photosynthesis > photorespiration > hydroxypyruvate reductase activities > non-peroxisomal hydroxypyruvate reductase (HPR) (3):
pp3c3_2990v3.1, pp3s30_940v3.1, pp3c13_4850v3.1
